Inositol phosphate metabolism - Rathayibacter festucae
KEGG pathway rfs00562
Organism: Rathayibacter festucae (Prokaryotes > Bacteria > Actinomycetota > Rathayibacter)
Derived from the reference map by orthology, which does not show that the pathway is active here.
Class: Metabolism > Carbohydrate metabolism

Reactions:
- 1D-myo-Inositol 3-phosphate => myo-Inositol. 1D-myo-Inositol 3-phosphate + H2O <=> myo-Inositol + Orthophosphate (R01187, EC 3.1.3.25). Catalysed by myo-inositol-1(or 4)-monophosphatase: C1I64_12345.
- 1-Phosphatidyl-D-myo-inositol => Inositol 1-phosphate. 1-Phosphatidyl-D-myo-inositol + H2O <=> Inositol 1-phosphate + 1,2-Diacyl-sn-glycerol (R03332, EC 3.1.4.3). Catalysed by phospholipase C: C1I64_05110.
- Inositol 1-phosphate => myo-Inositol. Inositol 1-phosphate + H2O <=> myo-Inositol + Orthophosphate (R01185, EC 3.1.3.25). Catalysed by myo-inositol-1(or 4)-monophosphatase: C1I64_12345.
- myo-Inositol <=> 2,4,6/3,5-Pentahydroxycyclohexanone. myo-Inositol + NAD+ <=> 2,4,6/3,5-Pentahydroxycyclohexanone + NADH + H+ (R01183, EC 1.1.1.18). Catalysed by myo-inositol 2-dehydrogenase / D-chiro-inositol 1-dehydrogenase: C1I64_06440.
- 2,4,6/3,5-Pentahydroxycyclohexanone <=> 3D-3,5/4-Trihydroxycyclohexane-1,2-dione. 2,4,6/3,5-Pentahydroxycyclohexanone <=> 3D-3,5/4-Trihydroxycyclohexane-1,2-dione + H2O (R02782, EC 4.2.1.44). Catalysed by inosose dehydratase: C1I64_06445.
- 3D-3,5/4-Trihydroxycyclohexane-1,2-dione => 5-Deoxy-D-glucuronate. 3D-3,5/4-Trihydroxycyclohexane-1,2-dione + H2O <=> 5-Deoxy-D-glucuronate (R08603, EC 3.7.1.22). Catalysed by 3D-(3,5/4)-trihydroxycyclohexane-1,2-dione acylhydrolase (decyclizing): iolD (C1I64_06450).
- 5-Deoxy-D-glucuronate <=> 2-Deoxy-5-keto-D-gluconic acid (R08503, EC 5.3.1.30). Catalysed by 5-deoxy-glucuronate isomerase: iolB (C1I64_06455).
- 2-Deoxy-5-keto-D-gluconic acid => 2-Deoxy-5-keto-D-gluconic acid 6-phosphate. 2-Deoxy-5-keto-D-gluconic acid + ATP <=> 2-Deoxy-5-keto-D-gluconic acid 6-phosphate + ADP (R05661, EC 2.7.1.92). Catalysed by 5-dehydro-2-deoxygluconokinase: iolC (C1I64_06470).
- 3-Oxopropanoate => Acetyl-CoA. 3-Oxopropanoate + CoA + NAD+ <=> Acetyl-CoA + CO2 + NADH + H+ (R00705, EC 1.2.1.18, 1.2.1.27). Catalysed by malonate-semialdehyde dehydrogenase (acetylating) / methylmalonate-semialdehyde dehydrogenase: mmsA (C1I64_00160), mmsA (C1I64_06460).
- 3-Oxopropanoate => Acetyl-CoA. 3-Oxopropanoate + CoA + NADP+ <=> Acetyl-CoA + CO2 + NADPH + H+ (R00706, EC 1.2.1.18). Catalysed by malonate-semialdehyde dehydrogenase (acetylating) / methylmalonate-semialdehyde dehydrogenase: mmsA.
- Glycerone phosphate => D-Glyceraldehyde 3-phosphate. D-Glyceraldehyde 3-phosphate <=> Glycerone phosphate (R01015, EC 5.3.1.1). Catalysed by triosephosphate isomerase (TIM): C1I64_09315, C1I64_08105.
- myo-Inositol 4-phosphate => myo-Inositol. myo-Inositol 4-phosphate + H2O <=> myo-Inositol + Orthophosphate (R01186, EC 3.1.3.25). Catalysed by myo-inositol-1(or 4)-monophosphatase: C1I64_12345.
- D-Glucose 6-phosphate <=> 1D-myo-Inositol 3-phosphate (R07324, EC 5.5.1.4). Catalysed by myo-inositol-1-phosphate synthase: C1I64_18475.
- 1D-chiro-Inositol <=> 1-Keto-D-chiro-inositol. 1D-chiro-Inositol + NAD+ <=> 1-Keto-D-chiro-inositol + NADH + H+ (R09951, EC 1.1.1.369). Catalysed by myo-inositol 2-dehydrogenase / D-chiro-inositol 1-dehydrogenase: C1I64_06440.
